L-phenylalanine biosynthesis in Vandammella animalimorsus

Class: Amino-acid biosynthesis. Proteins placed by automatic annotation (unreviewed entries).

Sub-pathway: phenylpyruvate from prephenate
Step 1 of 1: prephenate dehydratase (EC 4.2.1.51); chorismate mutase (EC 5.4.99.5). Genes: pheA (CK625_09455, A0A2A2AFW8)
  prephenate + H(+) = 3-phenylpyruvate + CO2 + H2O [RHEA:21648]
  chorismate = prephenate [RHEA:13897]
